Thiamine diphosphate biosynthesis in Mesorhizobium kowhaii

Class: Cofactor biosynthesis. Proteins placed by automatic annotation (unreviewed entries).

Sub-pathway: thiamine phosphate from 4-amino-2-methyl-5-diphosphomethylpyrimidine and 4-methyl-5-(2-phosphoethyl)-thiazole
Step 1 of 1: thiamine phosphate synthase (EC 2.5.1.3). Genes: B5V02_32370 (A0A2W7BUW9)
  2-[(2R,5Z)-2-carboxy-4-methylthiazol-5(2H)-ylidene]ethyl phosphate + 4-amino-2-methyl-5-(diphosphooxymethyl)pyrimidine + 2 H(+) = thiamine phosphate + CO2 + diphosphate [RHEA:47844]
  2-(2-carboxy-4-methylthiazol-5-yl)ethyl phosphate + 4-amino-2-methyl-5-(diphosphooxymethyl)pyrimidine + 2 H(+) = thiamine phosphate + CO2 + diphosphate [RHEA:47848]
  4-methyl-5-(2-phosphooxyethyl)-thiazole + 4-amino-2-methyl-5-(diphosphooxymethyl)pyrimidine + H(+) = thiamine phosphate + diphosphate [RHEA:22328]
Step 1 of 1: thiamine phosphate synthase (EC 2.5.1.3). Genes: thiE (B5V02_16850, A0A2W7C4V6)
  2-(2-carboxy-4-methylthiazol-5-yl)ethyl phosphate + 4-amino-2-methyl-5-(diphosphooxymethyl)pyrimidine + 2 H(+) = thiamine phosphate + CO2 + diphosphate [RHEA:47848]
  4-methyl-5-(2-phosphooxyethyl)-thiazole + 4-amino-2-methyl-5-(diphosphooxymethyl)pyrimidine + H(+) = thiamine phosphate + diphosphate [RHEA:22328]
  2-[(2R,5Z)-2-carboxy-4-methylthiazol-5(2H)-ylidene]ethyl phosphate + 4-amino-2-methyl-5-(diphosphooxymethyl)pyrimidine + 2 H(+) = thiamine phosphate + CO2 + diphosphate [RHEA:47844]

Not placed at a step:
Member: phosphomethylpyrimidine synthase (EC 4.1.99.17). Genes: thiC (B5V02_32350, A0A2W7BWQ9), thiC (B5V02_16830, A0A2W7C4V5)
  5-amino-1-(5-phospho-beta-D-ribosyl)imidazole + S-adenosyl-L-methionine = 4-amino-2-methyl-5-(phosphooxymethyl)pyrimidine + CO + 5'-deoxyadenosine + formate + L-methionine + 3 H(+) [RHEA:24840]
Member: thiazole synthase (EC 2.8.1.10). Genes: thiG (B5V02_32365, A0A2W7BWM6), thiG (B5V02_16845, A0A2W7E3T7)
  [ThiS sulfur-carrier protein]-C-terminal-Gly-aminoethanethioate + 2-iminoacetate + 1-deoxy-D-xylulose 5-phosphate = [ThiS sulfur-carrier protein]-C-terminal Gly-Gly + 2-[(2R,5Z)-2-carboxy-4-methylthiazol-5(2H)-ylidene]ethyl phosphate + 2 H2O + H(+) [RHEA:26297]
Other members. Genes: B5V02_16855 (A0A2W7C7V5), B5V02_32375 (A0A2W7CDF1), B5V02_32355 (A0A2W7CL10)
